A KEGG organism pathway
Organism: Rhizobium johnstonii (Prokaryotes > Bacteria > Alphaproteobacteria > Rhizobium)
Projected from a reference pathway through KEGG orthologs, so not all of it need apply to this organism.

[Reaction sequence 1]
(1) beta-D-Glucose 6-phosphate => D-Glucono-1,5-lactone 6-phosphate. beta-D-Glucose 6-phosphate + NADP+ <=> D-Glucono-1,5-lactone 6-phosphate + NADPH + H+ (R02736, EC 1.1.1.363, 1.1.1.49). Catalysed by glucose-6-phosphate 1-dehydrogenase: zwf2 (RL1315), zwf1 (RL0753), pRL120561. Alternatively: beta-D-Glucose 6-phosphate + NAD+ <=> D-Glucono-1,5-lactone 6-phosphate + NADH + H+ (R10907, EC 1.1.1.363). Catalysed by glucose-6-phosphate 1-dehydrogenase: zwf2, zwf1, pRL120561.
(2) D-Glucono-1,5-lactone 6-phosphate => 6-Phospho-D-gluconate. D-Glucono-1,5-lactone 6-phosphate + H2O <=> 6-Phospho-D-gluconate (R02035, EC 3.1.1.31). Catalysed by 6-phosphogluconolactonase: pgl (RL0752).
(3) 6-Phospho-D-gluconate => D-Ribulose 5-phosphate. 6-Phospho-D-gluconate + NADP+ <=> D-Ribulose 5-phosphate + CO2 + NADPH + H+ (R01528, EC 1.1.1.44). Catalysed by 6-phosphogluconate dehydrogenase: gntZ (RL3998), gnd (RL2807). Alternatively: 6-Phospho-D-gluconate + NAD+ <=> D-Ribulose 5-phosphate + CO2 + NADH + H+ (R10221, EC 1.1.1.343). Catalysed by 6-phosphogluconate dehydrogenase: gntZ, gnd.
(4) D-Ribulose 5-phosphate <=> D-Xylulose 5-phosphate (R01529, EC 5.1.3.1). Catalysed by ribulose-phosphate 3-epimerase: rpe (RL2598), pRL120033.
(5) From the product of step 3: D-Ribulose 5-phosphate <=> D-Ribose 5-phosphate. D-Ribose 5-phosphate <=> D-Ribulose 5-phosphate (R01056, EC 5.3.1.6). Catalysed by ribose 5-phosphate isomerase A: rpiA (RL2698); ribose 5-phosphate isomerase B: rpiB (RL2547).
(6) D-Ribose 5-phosphate + D-Xylulose 5-phosphate <=> Sedoheptulose 7-phosphate + D-Glyceraldehyde 3-phosphate. Sedoheptulose 7-phosphate + D-Glyceraldehyde 3-phosphate <=> D-Ribose 5-phosphate + D-Xylulose 5-phosphate (R01641, EC 2.2.1.1). Catalysed by transketolase: cbbT (RL4006), RL2718, pRL100453, RL2719.
(7) Sedoheptulose 7-phosphate + D-Glyceraldehyde 3-phosphate <=> D-Erythrose 4-phosphate + D-Fructose 6-phosphate (R08575, EC 2.2.1.2). Catalysed by transaldolase: talB (RL4203).
(8) D-Erythrose 4-phosphate + D-Xylulose 5-phosphate <=> D-Fructose 6-phosphate + D-Glyceraldehyde 3-phosphate. D-Fructose 6-phosphate + D-Glyceraldehyde 3-phosphate <=> D-Erythrose 4-phosphate + D-Xylulose 5-phosphate (R01067, EC 2.2.1.1). Catalysed by transketolase: cbbT, RL2718, pRL100453, RL2719.
(9) D-Fructose 6-phosphate <=> alpha-D-Glucose 6-phosphate. alpha-D-Glucose 6-phosphate <=> D-Fructose 6-phosphate (R13199, EC 5.3.1.9). Catalysed by glucose-6-phosphate isomerase: pgi (RL0504).
(10) alpha-D-Glucose 6-phosphate <=> beta-D-Glucose 6-phosphate (R02739, EC 5.3.1.9). Catalysed by glucose-6-phosphate isomerase: pgi.

[Reaction sequence 2]
(1) beta-D-Glucose 6-phosphate => D-Glucono-1,5-lactone 6-phosphate. Reaction R02736 (zwf2, zwf1, pRL120561), as in step 1 of reaction sequence 1.
(2) D-Glucono-1,5-lactone 6-phosphate => 6-Phospho-D-gluconate. Reaction R02035 (pgl), as in step 2 of reaction sequence 1.
(3) 6-Phospho-D-gluconate => 2-Dehydro-3-deoxy-6-phospho-D-gluconate. 6-Phospho-D-gluconate <=> 2-Dehydro-3-deoxy-6-phospho-D-gluconate + H2O (R02036, EC 4.2.1.12). Catalysed by phosphogluconate dehydratase: edd (RL0751).
(4) 2-Dehydro-3-deoxy-6-phospho-D-gluconate <=> D-Glyceraldehyde 3-phosphate + Pyruvate (R05605, EC 4.1.2.14). Catalysed by 2-dehydro-3-deoxyphosphogluconate aldolase / (4S)-4-hydroxy-2-oxoglutarate aldolase: eda (RL4162).

[Further reactions]
  D-Fructose 1,6-bisphosphate <=> D-Glyceraldehyde 3-phosphate. D-Fructose 1,6-bisphosphate <=> Glycerone phosphate + D-Glyceraldehyde 3-phosphate (R01068, EC 4.1.2.13). Catalysed by fructose-bisphosphate aldolase, class I: RL4012; fructose-bisphosphate aldolase, class II: pRL120196; fructose-bisphosphate aldolase, class I: pRL120027.
  D-Ribose 5-phosphate <=> 5-Phospho-alpha-D-ribose 1-diphosphate. ATP + D-Ribose 5-phosphate <=> AMP + 5-Phospho-alpha-D-ribose 1-diphosphate (R01049, EC 2.7.6.1). Catalysed by ribose-phosphate pyrophosphokinase: prs (RL3468).
  2-Dehydro-3-deoxy-D-gluconate => 2-Dehydro-3-deoxy-6-phospho-D-gluconate. ATP + 2-Dehydro-3-deoxy-D-gluconate <=> ADP + 2-Dehydro-3-deoxy-6-phospho-D-gluconate (R01541, EC 2.7.1.45). Catalysed by 2-dehydro-3-deoxygluconokinase: kdgK (RL3548).
  D-Xylulose 5-phosphate => D-Glyceraldehyde 3-phosphate. D-Xylulose 5-phosphate + Orthophosphate <=> Acetyl phosphate + D-Glyceraldehyde 3-phosphate + H2O (R01621, EC 4.1.2.9). Catalysed by xylulose-5-phosphate/fructose-6-phosphate phosphoketolase: RL0066, xfp (RL3902).
  D-Fructose 6-phosphate <=> D-Fructose 1,6-bisphosphate. Diphosphate + D-Fructose 6-phosphate <=> Orthophosphate + D-Fructose 1,6-bisphosphate (R00764, EC 2.7.1.90). Catalysed by diphosphate-dependent phosphofructokinase: pfp (RL3322).
  alpha-D-Glucose 6-phosphate <=> beta-D-Fructose 6-phosphate (R02740, EC 5.3.1.9). Catalysed by glucose-6-phosphate isomerase: pgi.
  D-Gluconic acid => 6-Phospho-D-gluconate. ATP + D-Gluconic acid <=> ADP + 6-Phospho-D-gluconate (R01737, EC 2.7.1.12). Catalysed by gluconokinase: idnK2 (pRL100392), idnK1 (RL0783).
  D-Glycerate => 2-Phospho-D-glycerate. D-Glycerate + ATP <=> 2-Phospho-D-glycerate + ADP (R08572, EC 2.7.1.165). Catalysed by glycerate 2-kinase: RL2008, RL0994.
  D-Glucono-1,5-lactone => D-Gluconic acid. D-Glucono-1,5-lactone + H2O <=> D-Gluconic acid (R01519, EC 3.1.1.17). Catalysed by gluconolactonase: RL4240, pRL120288, pRL100387.
  D-Ribose <=> D-Ribose 5-phosphate. ATP + D-Ribose <=> ADP + D-Ribose 5-phosphate (R01051, EC 2.7.1.15). Catalysed by ribokinase: rbsK1 (RL2747), pRL90218, rbsK4 (pRL120009), rbsK2 (RL0427).
  alpha-D-Ribose 1-phosphate <=> D-Ribose 5-phosphate (R01057, EC 5.4.2.2, 5.4.2.7). Catalysed by phosphoglucomutase: pgm (RL4118); phosphopentomutase: deoB (RL0207).
  2-Deoxy-D-ribose 1-phosphate <=> 2-Deoxy-D-ribose 5-phosphate (R02749, EC 5.4.2.7). Catalysed by phosphopentomutase: deoB.
  2-Deoxy-D-ribose 5-phosphate <=> D-Glyceraldehyde 3-phosphate. 2-Deoxy-D-ribose 5-phosphate <=> D-Glyceraldehyde 3-phosphate + Acetaldehyde (R01066, EC 4.1.2.4). Catalysed by deoxyribose-phosphate aldolase: deoC2 (RL2744), deoC1 (RL0202).
  Deoxyribose <=> 2-Deoxy-D-ribose 5-phosphate. 2-Deoxy-D-ribose 5-phosphate + ADP <=> Deoxyribose + ATP (R02750, EC 2.7.1.15). Catalysed by ribokinase: rbsK1, pRL90218, rbsK4, rbsK2.
  D-Glucose => D-Glucono-1,5-lactone. D-Glucose + Ubiquinone <=> D-Glucono-1,5-lactone + Ubiquinol (R06620, EC 1.1.5.2). Catalysed by quinoprotein glucose dehydrogenase: gcd (RL1354).
  D-Ribose 1,5-bisphosphate => 5-Phospho-alpha-D-ribose 1-diphosphate. D-Ribose 1,5-bisphosphate + ATP <=> 5-Phospho-alpha-D-ribose 1-diphosphate + ADP (R06836, EC 2.7.4.23). Catalysed by ribose 1,5-bisphosphokinase: phnN (RL0163).

The pathway described above: Pentose phosphate pathway - Rhizobium johnstonii
KEGG pathway rle00030
Class: Metabolism > Carbohydrate metabolism

[Modules complete in this genome]
  Glucuronate degradation, glucuronate => pyruvate + glyceraldehyde-3P (M00061)
  Pentose phosphate pathway (Pentose phosphate cycle) (M00004)
  PRPP biosynthesis, ribose-5P => PRPP (M00005)
  Pentose phosphate pathway, oxidative phase, glucose-6P => ribulose-5P (M00006)
  Pentose phosphate pathway, non-oxidative phase, fructose-6P => ribose-5P (M00007)
  Entner-Doudoroff pathway, glucose-6P => glyceraldehyde-3P + pyruvate (M00008)
